Menaquinone biosynthesis in Sphingobium cloacae

Class: Quinol/quinone metabolism. Proteins placed by automatic annotation (unreviewed entries).

Sub-pathway: menaquinol from 1,4-dihydroxy-2-naphthoate
Step 2 of 2: demethylmenaquinone methyltransferase (EC 2.1.1.163); 2-methoxy-6-polyprenyl-1,4-benzoquinol methylase (EC 2.1.1.201). Genes: ubiE (SCLO_1032920, A0A1E1F735)
  a 2-demethylmenaquinol + S-adenosyl-L-methionine = a menaquinol + S-adenosyl-L-homocysteine + H(+) [RHEA:42640]
  a 2-methoxy-6-(all-trans-polyprenyl)benzene-1,4-diol + S-adenosyl-L-methionine = a 5-methoxy-2-methyl-3-(all-trans-polyprenyl)benzene-1,4-diol + S-adenosyl-L-homocysteine + H(+) [RHEA:28286]
